A KEGG organism pathway
Organism: Rhinopithecus bieti (black snub-nosed monkey) (Eukaryotes > Animals > Mammals > Primates)
Projected from a reference pathway through KEGG orthologs, so not all of it need apply to this organism.

[Interactions and regulation (reference wiring, genes placed by orthology)]
* Cortisol activates NR3C2.
* NR3C2 induces expression of SCNN1A/SCNN1B/SCNN1G, SGK1, KRAS, FXYD4 and ATP1A4 group (ATP1A4, ATP1A2, ATP1A1, ATP1B2, ATP1B3, ATP1B1, ATP1B4, FXYD2).
* SGK1 activates KCNJ1.
* SGK1 inhibits NEDD4L by phosphorylation.
* NEDD4L ubiquitinates SCNN1A/SCNN1B/SCNN1G.
* KRAS indirectly activates PIK3R2 group (PIK3R2, PIK3R3, PIK3R1, PIK3CA, PIK3CD, PIK3CB).
* PIK3R2 group activates Phosphatidylinositol-3,4,5-trisphosphate.
* Aldosterone activates NR3C2.
* SFN binds NEDD4L.
* INS activates INSR.
* INSR activates IRS1.
* IRS1 activates PIK3R2 group.
* IGF1 activates INSR.

[Genes]
* HSD11B2 (108515358): corticosteroid 11-beta-dehydrogenase isozyme 2 [K00071; EC 1.1.1.-]
* 108525856: corticosteroid 11-beta-dehydrogenase isozyme 2 [K00071; EC 1.1.1.-]
* PIK3CA (108532960): LOW QUALITY PROTEIN: phosphatidylinositol 4,5-bisphosphate 3-kinase catalytic subunit alpha isoform [K00922; EC 2.7.1.153]
* PIK3CD (108539355): phosphatidylinositol 4,5-bisphosphate 3-kinase catalytic subunit delta isoform isoform X1 [K00922; EC 2.7.1.153]
* PIK3CB (108544591): LOW QUALITY PROTEIN: phosphatidylinositol 4,5-bisphosphate 3-kinase catalytic subunit beta isoform [K00922; EC 2.7.1.153]
* FXYD2 (108536391): sodium/potassium-transporting ATPase subunit gamma isoform X1 [K01538]
* ATP1A4 (108524039): sodium/potassium-transporting ATPase subunit alpha-4 isoform X1 [K01539; EC 7.2.2.13]
* ATP1A2 (108524041): sodium/potassium-transporting ATPase subunit alpha-2 [K01539; EC 7.2.2.13]
* ATP1A1 (108528132): sodium/potassium-transporting ATPase subunit alpha-1 [K01539; EC 7.2.2.13]
* ATP1B2 (108514361): sodium/potassium-transporting ATPase subunit beta-2 [K01540]
* ATP1B3 (108522426): sodium/potassium-transporting ATPase subunit beta-3 isoform X1 [K01540]
* ATP1B1 (108527281): sodium/potassium-transporting ATPase subunit beta-1 [K01540]
* ATP1B4 (108535342): protein ATP1B4 [K01540]
* PIK3R2 (108534276): phosphatidylinositol 3-kinase regulatory subunit beta [K02649]
* PIK3R3 (108535636): phosphatidylinositol 3-kinase regulatory subunit gamma isoform X1 [K02649]
* PIK3R1 (108541175): phosphatidylinositol 3-kinase regulatory subunit alpha isoform X1 [K02649]
* PRKCA (108517746): protein kinase C alpha type [K02677; EC 2.7.11.13]
* MAPK3 (108523695): mitogen-activated protein kinase 3 isoform X1 [K04371; EC 2.7.11.24]
* MAPK1 (108536070): mitogen-activated protein kinase 1 [K04371; EC 2.7.11.24]
* INS (108539226): insulin isoform X1 [K04526]
* INSR (108534554): LOW QUALITY PROTEIN: insulin receptor [K04527; EC 2.7.10.1]
* SCNN1A (108536490): amiloride-sensitive sodium channel subunit alpha [K04824]
* SCNN1B (108538845): amiloride-sensitive sodium channel subunit beta isoform X1 [K04825]
* SCNN1G (108538877): amiloride-sensitive sodium channel subunit gamma isoform X1 [K04827]
* KCNJ1 (108529087): ATP-sensitive inward rectifier potassium channel 1 isoform X1 [K04995]
* IGF1 (108543134): insulin-like growth factor I isoform X1 [K05459]
* SFN (108518169): 14-3-3 protein sigma [K06644]
* KRAS (108523748): GTPase KRas isoform X1 [K07827]
* NR3C2 (108514048): LOW QUALITY PROTEIN: mineralocorticoid receptor [K08555]
* SGK1 (108531834): serine/threonine-protein kinase Sgk1 isoform X1 [K13302; EC 2.7.11.1]
* NEDD4L (108541057): E3 ubiquitin-protein ligase NEDD4-like isoform X1 [K13305; EC 2.3.2.26]
* NHERF2 (108519401): sodium/hydrogen exchange regulatory cofactor NHE-RF2 [K13358]
* FXYD4 (108513329): FXYD domain containing ion transport regulator 4 [K13359]
* IRS1 (108538753): insulin receptor substrate 1 [K16172]
* PRKCB (108538857): protein kinase C beta type [K19662; EC 2.7.11.13]
* PRKCG (108529452): protein kinase C gamma type [K19663; EC 2.7.11.13]

This pathway is Aldosterone-regulated sodium reabsorption - Rhinopithecus bieti (black snub-nosed monkey).
KEGG pathway rbb04960
Class: Organismal Systems > Excretory system
